# Secondary metabolism > terpenoids > methylerythritol phosphate (MEP) pathway > 1-deoxy-D-xylulose 5-phosphate synthase (DXS)

Organism: Lolium perenne
Source: MapMan bin assignment (PLAZA 5.0)

Genes assigned to this bin (2):
- V3.Lp_chr1_0G12706
- V3.Lp_chr2_0G10718

Identifier: 9.1.2.2
Parent bin: Secondary metabolism > terpenoids > methylerythritol phosphate (MEP) pathway
